Organism: Mus musculus
Source: Rat Genome Database disease ontology annotations
Evidence codes: ISO sequence orthology

Genes annotated directly (1):
- Mib1 (MIB E3 ubiquitin protein ligase 1): ISO from OMIM; ISO from ClinVar PMID:23314057

Disease: Left Ventricular Noncompaction 7
Identifier: DOID:9004515
Synonyms: LVNC7
Parent terms: is a left ventricular noncompaction
